Pathway: Glyoxylate and dicarboxylate metabolism - Liquorilactobacillus hordei
KEGG pathway lhw00630
Organism: Liquorilactobacillus hordei (Prokaryotes > Bacteria > Bacilli > Liquorilactobacillus)
Projected from a reference pathway through KEGG orthologs, so not all of it need apply to this organism.
Class: Metabolism > Carbohydrate metabolism

## Reactions
* (R)-3-Hydroxybutanoyl-CoA => Crotonoyl-CoA. (R)-3-Hydroxybutanoyl-CoA <=> Crotonoyl-CoA + H2O (R03027, EC 4.2.1.55). Catalysed by 3-hydroxybutyryl-CoA dehydratase: BSQ49_07935.
* Glycolate + Oxygen <=> Glyoxylate + Hydrogen peroxide (R00475, EC 1.1.3.15). Catalysed by glycolate dehydrogenase FAD-linked subunit: BSQ49_10295.
* Glycine => L-Serine. 5,10-Methylenetetrahydrofolate + Glycine + H2O <=> Tetrahydrofolate + L-Serine (R00945, EC 2.1.2.1). Catalysed by glycine hydroxymethyltransferase: glyA (BSQ49_09145).
* Hydroxypyruvate => D-Glycerate. D-Glycerate + NAD+ <=> Hydroxypyruvate + NADH + H+ (R01388, EC 1.1.1.29). Catalysed by glycerate dehydrogenase: BSQ49_11500.
* Glycine => Ammonia. Glycine + Tetrahydrofolate + NAD+ <=> 5,10-Methylenetetrahydrofolate + Ammonia + CO2 + NADH + H+ (R01221, EC 1.4.1.27). Catalysed by dihydrolipoyl dehydrogenase: BSQ49_00280, BSQ49_09695.
* Acetyl-CoA + Oxaloacetate <=> Citrate. Citrate + CoA <=> Acetyl-CoA + H2O + Oxaloacetate (R00351, EC 2.3.3.5). Catalysed by 2-methylcitrate synthase: BSQ49_09310.
* Citrate <=> cis-Aconitate. Citrate <=> cis-Aconitate + H2O (R01325, EC 4.2.1.3). Catalysed by aconitate hydratase A / 2-methylisocitrate dehydratase: BSQ49_09315.
* cis-Aconitate <=> Isocitrate. Isocitrate <=> cis-Aconitate + H2O (R01900, EC 4.2.1.3). Catalysed by aconitate hydratase A / 2-methylisocitrate dehydratase: BSQ49_09315.
* Glycolate => Glyoxylate. Glycolate + Acceptor <=> Glyoxylate + Reduced acceptor (R00476, EC 1.1.99.14). Catalysed by glycolate dehydrogenase FAD-linked subunit: BSQ49_10295.
* Glycolate <=> Glyoxylate. Glycolate + NAD+ <=> Glyoxylate + NADH + H+ (R00717, EC 1.1.1.29). Catalysed by glycerate dehydrogenase: BSQ49_11500.
* L-Glutamate => L-Glutamine. ATP + L-Glutamate + Ammonia <=> ADP + Orthophosphate + L-Glutamine (R00253, EC 6.3.1.2). Catalysed by glutamine synthetase: BSQ49_07685.
* D-Glycerate => 2-Phospho-D-glycerate. D-Glycerate + ATP <=> 2-Phospho-D-glycerate + ADP (R08572, EC 2.7.1.165). Catalysed by glycerate 2-kinase: BSQ49_08895.
* 4-Hydroxy-2-oxoglutarate <=> Pyruvate + Glyoxylate (R00470, EC 4.1.3.42). Catalysed by 2-dehydro-3-deoxyphosphogluconate aldolase / (4S)-4-hydroxy-2-oxoglutarate aldolase: BSQ49_00655.
